MapMan bin: RNA biosynthesis > RNA polymerase II-dependent transcription > transcription co-activation > TFIId complex > component TAF11
Species: Erigeron canadensis
Database: MapMan bin assignment (PLAZA 5.0)
Identifier: 15.3.4.2.7
Parent bin: RNA biosynthesis > RNA polymerase II-dependent transcription > transcription co-activation > TFIId complex

Genes assigned to this bin (2):
- ECA234G2847
- ECA240G4781
